Organism: Manihot esculenta
Source: MapMan bin assignment (MapMan store resource 540)

Complex (14):
LOC110611905, LOC110622392, LOC110618779, LOC110602241, LOC110621753, LOC110624119, LOC110616949, LOC110602735, LOC110623908, LOC110610660, LOC110615800, LOC110615071, LOC110606820, LOC110611690

Recruiting (11):
- LOC110620816 (GTP-binding protein SAR1A)
- LOC110611900 (GTP-binding protein SAR1A)
- LOC110609712 (protein transport protein SEC16B homolog)
- manes.09g176100
- LOC110602533 (SEC12-like protein 2)
- LOC110616219 (GTP-binding protein SAR1A)
- LOC110605675 (SEC12-like protein 2)
- LOC110613669 (GTP-binding protein SAR1A)
- LOC110629085 (protein transport protein SEC16B homolog)
- LOC110601940 (GTP-binding protein SAR1A)
- LOC110620817 (GTP-binding protein SAR1B)

Regulatory (4):
LOC110606111, LOC110613003, LOC110625834, manes.11g114500

Regulatory (5):
- manes.13g154000
- LOC110629082 (protein transport protein SFT2)
- LOC110630926 (vesicle transport protein SFT2B)
- LOC110618677 (protein transport protein sft2)
- LOC110617062 (vesicle transport protein SFT2B)

MapMan bin: Vesicle trafficking > anterograde trafficking > Coat protein II (COPII) coatomer machinery
Identifier: 22.1.1
Parent bin: Vesicle trafficking > anterograde trafficking
Child terms with annotated genes: Vesicle trafficking > anterograde trafficking > Coat protein II (COPII) coatomer machinery > coat protein complex (14); Vesicle trafficking > anterograde trafficking > Coat protein II (COPII) coatomer machinery > coat protein recruiting (11); Vesicle trafficking > anterograde trafficking > Coat protein II (COPII) coatomer machinery > regulatory protein (GOT1) (4); Vesicle trafficking > anterograde trafficking > Coat protein II (COPII) coatomer machinery > regulatory protein (SFT2) (5)
